RNA processing > messenger ribonucleoparticle (mRNP) export > mRNP remodeling
Aegilops tauschii, MapMan bin assignment (PLAZA 5.0)

Identifier: 16.10.3
Parent bin: RNA processing > messenger ribonucleoparticle (mRNP) export
Child terms with annotated genes: RNA processing > messenger ribonucleoparticle (mRNP) export > mRNP remodeling > ATP-dependent helicase (DBP5/LOS4) (3); RNA processing > messenger ribonucleoparticle (mRNP) export > mRNP remodeling > LOS4 helicase-regulatory factor (GLE1) (2); RNA processing > messenger ribonucleoparticle (mRNP) export > mRNP remodeling > regulatory factor (LNO1) (3)

RNA processing > messenger ribonucleoparticle (mRNP) export > mRNP remodeling > ATP-dependent helicase (DBP5/LOS4) (3):
AET4Gv20670300, AET5Gv21180600, AET5Gv21181100

RNA processing > messenger ribonucleoparticle (mRNP) export > mRNP remodeling > LOS4 helicase-regulatory factor (GLE1) (2):
- AET1Gv20116900
- AET6Gv20558500

RNA processing > messenger ribonucleoparticle (mRNP) export > mRNP remodeling > regulatory factor (LNO1) (3):
- AET2Gv20173700
- AET2Gv20176700
- AET2Gv20201300
